EMBL GEMs Haemophilus parasuis SH0165: Cofactor and Prosthetic Group Biosynthesis
Organism: Haemophilus parasuis SH0165
123 reactions and 101 genes.
The model file names no subsystems; reactions are grouped by the subsystem or pathway that their identifiers have in BiGG, VMH, KEGG or MetaCyc, so a group may be only a fragment of its pathway.

1. 4-amino-4-deoxychorismate synthase (ADCS), EC 2.6.1.85
   Chorismate + L-Glutamine -> 4-amino-4-deoxychorismate + L-Glutamate  (cytosol)
   Genes: WP_010786189.1 and WP_015939660.1

2. 4-aminobenzoate synthase (ADCL), EC 4.1.3.38
   4-amino-4-deoxychorismate -> 4-Aminobenzoate + H+ + Pyruvate  (cytosol)
   Genes: J1G47_RS02655 [WP_015939659_1] or WP_015939901.1

3. Dihydropteroate synthase (DHPS2), EC 2.5.1.15
   4-Aminobenzoate + 6-hydroxymethyl-dihydropterin pyrophosphate -> Dihydropteroate + Diphosphate  (cytosol)
   Genes: WP_005712965.1

4. Dihydrofolate synthase (DHFS), EC 6.3.2.17
   ATP + Dihydropteroate + L-Glutamate -> ADP + 7,8-Dihydrofolate + H+ + Phosphate  (cytosol)
   Genes: WP_012621716.1

5. Dihydrofolate reductase (DHFR), EC 1.5.1.3
   7,8-Dihydrofolate + H+ + NADPH <-> NADP+ + 5,6,7,8-Tetrahydrofolate  (cytosol)
   Genes: WP_012621864.1

6. 1-deoxy-D-xylulose 5-phosphate synthase (DXPS), EC 2.2.1.7
   Glyceraldehyde 3-phosphate + H+ + Pyruvate -> CO2 + 1-deoxy-D-xylulose 5-phosphate  (cytosol)
   Genes: WP_012621555.1

7. 1-deoxy-D-xylulose reductoisomerase (DXPRIi), EC 1.1.1.267
   1-deoxy-D-xylulose 5-phosphate + H+ + NADPH -> 2-C-methyl-D-erythritol 4-phosphate + NADP+  (cytosol)
   Genes: WP_010786667.1

8. 2-C-methyl-D-erythritol 4-phosphate cytidylyltransferase (MEPCT), EC 2.7.7.60
   2-C-methyl-D-erythritol 4-phosphate + CTP + H+ -> 4-(cytidine 5'-diphospho)-2-C-methyl-D-erythritol + Diphosphate  (cytosol)
   Genes: ispD [WP_010786655_1]

9. 4-(cytidine 5'-diphospho)-2-C-methyl-D-erythritol kinase (CDPMEK), EC 2.7.1.148
   4-(cytidine 5'-diphospho)-2-C-methyl-D-erythritol + ATP -> 2-phospho-4-(cytidine 5'-diphospho)-2-C-methyl-D-erythritol + ADP + H+  (cytosol)
   Genes: WP_015940038.1

10. 2-C-methyl-D-erythritol 2,4-cyclodiphosphate synthase (MECDPS), EC 4.6.1.12
   2-phospho-4-(cytidine 5'-diphospho)-2-C-methyl-D-erythritol -> 2-C-methyl-D-erythritol 2,4-cyclodiphosphate + CMP  (cytosol)
   Genes: WP_012621878.1

11. 2C-methyl-D-erythritol 2,4 cyclodiphosphate dehydratase (MECDPDH2)
   2-C-methyl-D-erythritol 2,4-cyclodiphosphate + NADH -> 1-hydroxy-2-methyl-2-(E)-butenyl 4-diphosphate + H2O + NAD+  (cytosol)
   Genes: ispG [WP_005710374_1]

12. 1-hydroxy-2-methyl-2-(E)-butenyl 4-diphosphate reductase (dmpp) (DMPPS), EC 1.17.1.2
   H+ + 1-hydroxy-2-methyl-2-(E)-butenyl 4-diphosphate + NADH -> Dimethylallyl diphosphate + H2O + NAD+  (cytosol)
   Genes: WP_010786098.1 or WP_012621740.1

13. Dimethylallyltranstransferase (DMATT), EC 2.5.1.1
   Dimethylallyl diphosphate + Isopentenyl diphosphate -> Geranyl diphosphate + Diphosphate  (cytosol)
   Genes: WP_010786697.1

14. Geranyltranstransferase (GRTT), EC 2.5.1.10
   Geranyl diphosphate + Isopentenyl diphosphate -> Farnesyl diphosphate + Diphosphate  (cytosol)
   Genes: WP_010786697.1

15. Octaprenyl pyrophosphate synthase (OCTDPS), EC 2.5.1.90
   Farnesyl diphosphate + 5 Isopentenyl diphosphate -> All-trans-Octaprenyl diphosphate + 5 Diphosphate  (cytosol)
   Genes: WP_012621952.1

16. 1,4-dihydroxy-2-naphthoate octaprenyltransferase (DHNAOT)
   1,4-Dihydroxy-2-naphthoate + All-trans-Octaprenyl diphosphate -> 2-Demethylmenaquinone 8 + CO2 + H+ + Diphosphate  (cytosol)
   Genes: J1G47_RS01970 [WP_035492176_1]

17. S-adenosylmethione:2-demethylmenaquinone methyltransferase (AMMQT8_2)
   2-Demethylmenaquinone 8 + S-Adenosyl-L-methionine -> S-Adenosyl-L-homocysteine + H+ + Menaquinone 8  (cytosol)
   Genes: rraA [WP_005712787_1] or ubiE [WP_015939751_1]

18. 1,4-dihydroxy-2-naphthoate octaprenyltransferase (DHNAOT4), EC 2.5.1.74
   1,4-Dihydroxy-2-naphthoate + H+ + All-trans-Octaprenyl diphosphate -> 2-Demethylmenaquinol 8 + CO2 + Diphosphate  (cytosol)
   Genes: J1G47_RS01970 [WP_035492176_1]

19. S-adenosylmethione:2-demthylmenaquinole methyltransferase (menaquinone 8) (AMMQLT8), EC 2.1.1.163
   2-Demethylmenaquinol 8 + S-Adenosyl-L-methionine -> S-Adenosyl-L-homocysteine + H+ + Menaquinol 8  (cytosol)
   Genes: ubiE [WP_015939751_1]

20. Hydroxybenzoate octaprenyltransferase (HBZOPT), EC 2.5.1.39
   4-Hydroxybenzoate + All-trans-Octaprenyl diphosphate -> 3-Octaprenyl-4-hydroxybenzoate + Diphosphate  (cytosol)
   Genes: WP_012621910.1

21. Octaprenyl-hydroxybenzoate decarboxylase (OPHBDC), EC 4.1.1.98
   3-Octaprenyl-4-hydroxybenzoate + H+ -> 2-Octaprenylphenol + CO2  (cytosol)
   Genes: WP_012621663.1 or WP_015939958.1 or (WP_012621663.1 and WP_015939958.1)

22. 2-Octaprenylphenol hydroxylase (OPHHX)
   2-Octaprenylphenol + 0.5 O2 -> 2-Octaprenyl-6-hydroxyphenol  (cytosol)
   Genes: WP_015939753.1

23. Undecaprenyl diphosphate synthase (UDCPDPS), EC 2.5.1, 2.5.1.31, 2.5.1.
   Farnesyl diphosphate + 8 Isopentenyl diphosphate -> 8 Diphosphate + Undecaprenyl diphosphate  (cytosol)
   Genes: WP_080513243.1

24. 1-hydroxy-2-methyl-2-(E)-butenyl 4-diphosphate reductase (ipdp) (IPDPS), EC 1.17.1.2
   H+ + 1-hydroxy-2-methyl-2-(E)-butenyl 4-diphosphate + NADH -> H2O + Isopentenyl diphosphate + NAD+  (cytosol)
   Genes: WP_010786098.1 or WP_012621740.1

25. 2C-methyl-D-erythritol 2,4 cyclodiphosphate dehydratase (MECDPDH5)
   2-C-methyl-D-erythritol 2,4-cyclodiphosphate + 2 Flavodoxin reduced + H+ -> 2 Flavodoxin semi oxidized + 1-hydroxy-2-methyl-2-(E)-butenyl 4-diphosphate + H2O  (cytosol)
   Genes: ispG [WP_005710374_1] and fldA [WP_005710620_1]

26. Thiazole phosphate synthesis (THZPSN)
   ATP + L-Cysteine + 1-deoxy-D-xylulose 5-phosphate + L-Tyrosine -> 4-Methyl-5-(2-phosphoethyl)-thiazole + L-Alanine + AMP + CO2 + H+ + H2O + Diphosphate + 4-Hydroxy-benzyl alcohol  (cytosol)
   Genes: WP_015940162.1

27. Thiamine-phosphate diphosphorylase (TMPPP), EC 2.5.1.3
   2-Methyl-4-amino-5-hydroxymethylpyrimidine diphosphate + 4-Methyl-5-(2-phosphoethyl)-thiazole + H+ -> Diphosphate + Thiamin monophosphate  (cytosol)
   Genes: thiE [WP_010787315_1]

28. Thiamine-phosphate kinase (TMPK), EC 2.7.4.16
   ATP + Thiamin monophosphate -> ADP + Thiamine diphosphate  (cytosol)
   Genes: WP_012621612.1 or WP_015940162.1

29. 2-oxoglutarate decarboxylase (OXGDC2), EC 4.1.1.71
   2-Oxoglutarate + H+ + Thiamine diphosphate -> CO2 + Succinate semialdehyde-thiamin diphosphate anion  (cytosol)
   Genes: WP_015939687.1

30. 2-succinyl-6-hydroxy-2,4-cyclohexadiene 1-carboxylate synthase (SHCHCS2)
   Isochorismate + Succinate semialdehyde-thiamin diphosphate anion -> 2-Succinyl-6-hydroxy-2,4-cyclohexadiene-1-carboxylate + Pyruvate + Thiamine diphosphate  (cytosol)
   Genes: WP_015939687.1

31. O-succinylbenzoate-CoA synthase (SUCBZS), EC 4.2.1.113
   2-Succinyl-6-hydroxy-2,4-cyclohexadiene-1-carboxylate -> H2O + O-Succinylbenzoate  (cytosol)
   Genes: WP_012621698.1

32. O-succinylbenzoate-CoA ligase (SUCBZL), EC 6.2.1.26
   ATP + CoA + O-Succinylbenzoate -> AMP + Diphosphate + O-Succinylbenzoyl-CoA  (cytosol)
   Genes: WP_012621708.1

33. 1,4-dihydroxy-2-napthoyl-CoA synthase (DHNCOAS)
   H+ + O-Succinylbenzoyl-CoA -> 1,4-dihydroxy-2-napthoyl-CoA + H2O  (cytosol)
   Genes: menB [WP_010787032_1]

34. 1,4-dihydroxy-2-napthoyl-CoA thioesterase (DHNCOAT)
   1,4-dihydroxy-2-napthoyl-CoA + H2O -> CoA + 1,4-Dihydroxy-2-naphthoate + H+  (cytosol)
   Genes: ybgC [WP_005711394_1]

35. Naphthoate synthase (NPHS), EC 4.1.3.36
   O-Succinylbenzoyl-CoA -> CoA + 1,4-Dihydroxy-2-naphthoate  (cytosol)
   Genes: menB [WP_010787032_1]

36. Alanine transaminase (ALATA_L2)
   L-Alanine + Pyridoxal 5'-phosphate -> Pyridoxamine 5'-phosphate + Pyruvate  (cytosol)
   Genes: WP_012621704.1

37. Pyridoxamine 5'-phosphate oxidase (PYAM5PO), EC 1.4.3.5
   H2O + O2 + Pyridoxamine 5'-phosphate -> Hydrogen peroxide + Ammonium + Pyridoxal 5'-phosphate  (cytosol)

38. D-alanine transaminase (ALATA_D2)
   D-Alanine + Pyridoxal 5'-phosphate -> Pyridoxamine 5'-phosphate + Pyruvate  (cytosol)
   Genes: WP_012621704.1

39. Pyridoxal 5-phosphate phosphatase (PYDXPP), EC 3.1.3.74
   H2O + Pyridoxal 5'-phosphate -> Phosphate + Pyridoxal  (cytosol)
   Genes: J1G47_RS05450 [WP_010786857_1] or WP_015939984.1

40. Pyridoxal kinase (PYDXK), EC 2.7.1.35
   ATP + Pyridoxal -> ADP + H+ + Pyridoxal 5'-phosphate  (cytosol)

41. Glutamyl-tRNA synthetase (GLUTRS), EC 6.1.1.24
   ATP + L-Glutamate + TRNA (Glu) -> AMP + L-Glutamyl-tRNA(Glu) + Diphosphate  (cytosol)
   Genes: WP_015940087.1

42. Glutamyl-tRNA reductase (GLUTRR), EC 1.2.1.70
   L-Glutamyl-tRNA(Glu) + H+ + NADPH -> L-Glutamate 1-semialdehyde + NADP+ + TRNA (Glu)  (cytosol)
   Genes: WP_010786671.1

43. Glutamate-1-semialdehyde aminotransferase (G1SAT), EC 5.4.3.8
   L-Glutamate 1-semialdehyde <-> 5-Amino-4-oxopentanoate  (cytosol)
   Genes: WP_015939911.1

44. Porphobilinogen synthase (PPBNGS), EC 4.2.1.24
   2 5-Amino-4-oxopentanoate -> H+ + 2 H2O + Porphobilinogen  (cytosol)
   Genes: hemB [WP_010786187_1]

45. Hydroxymethylbilane synthase (HMBS), EC 4.3.1.8
   H2O + 4 Porphobilinogen -> Hydroxymethylbilane + 4 Ammonium  (cytosol)
   Genes: hemC [WP_015939565_1]

46. Uroporphyrinogen-III synthase (UPP3S), EC 4.2.1.75
   Hydroxymethylbilane -> H2O + Uroporphyrinogen III  (cytosol)
   Genes: J1G47_RS01750 [WP_015939564_1]

47. Uroporphyrinogen decarboxylase (uroporphyrinogen III) (UPPDC1), EC 4.1.1.37
   4 H+ + Uroporphyrinogen III -> 4 CO2 + Coproporphyrinogen III  (cytosol)
   Genes: WP_005712999.1

48. Oxygen Independent coproporphyrinogen-III oxidase (CPPPGO2), EC 1.3.99.22
   2 S-Adenosyl-L-methionine + Coproporphyrinogen III -> 2 CO2 + 2 5'-Deoxyadenosine + 2 L-Methionine + Protoporphyrinogen IX  (cytosol)
   Genes: hemN [WP_010786893_1] or WP_041603211.1

49. 5'-deoxyadenosine nuclosidase (5DOAN)
   5'-Deoxyadenosine + H2O -> 5'-deoxyribose + Adenine  (cytosol)
   Genes: WP_010786393.1

50. Protoporphyrinogen oxidase (aerobic) (PPPGO), EC 1.3.3.4
   1.5 O2 + Protoporphyrinogen IX -> 3 H2O + Protoporphyrin  (cytosol)
   Genes: prmB [WP_010786764_1] or WP_015940011.1

51. Ferrochelatase (FCLT), EC 4.99.1.1
   Fe2+ + Protoporphyrin -> 2 H+ + Protoheme  (cytosol)
   Genes: hemH [WP_005713258_1]

52. Protoporphyrinogen oxidase (anaerobic) (PPPGO3), EC 1.3.3.4
   3 Fumarate + Protoporphyrinogen IX -> Protoporphyrin + 3 Succinate  (cytosol)
   Genes: WP_015940011.1

53. O-Phospho-4-hydroxy-L-threonine:2-oxoglutarate aminotransferase (OHPBAT), EC 2.6.1.52
   L-Glutamate + 2-Oxo-3-hydroxy-4-phosphobutanoate <-> 2-Oxoglutarate + O-Phospho-4-hydroxy-L-threonine  (cytosol)
   Genes: WP_012621683.1

54. 2-succinyl-5-enolpyruvyl-6-hydroxy-3-cyclohexene-1-carboxylate synthase (SEPHCHCS), EC 2.2.1.9
   2-Oxoglutarate + H+ + Isochorismate -> 2-succinyl-5-enolpyruvyl-6-hydroxy-3-cyclohexene-1-carboxylate + CO2  (cytosol)
   Genes: WP_015939687.1

55. 2-succinyl-6-hydroxy-2,4-cyclohexadiene 1-carboxylate synthase (SHCHCS3), EC 4.2.99.20
   2-succinyl-5-enolpyruvyl-6-hydroxy-3-cyclohexene-1-carboxylate -> 2-Succinyl-6-hydroxy-2,4-cyclohexadiene-1-carboxylate + Pyruvate  (cytosol)
   Genes: WP_041603149.1

56. 4-Hydroxy-L-threonine synthase (4HTHRS), EC 4.2.3.1
   H2O + O-Phospho-4-hydroxy-L-threonine -> 4-Hydroxy-L-threonine + Phosphate  (cytosol)
   Genes: thrC [WP_005711444_1]

57. 4-Hydroxy-L-threonine kinase (4HTHRK), EC 2.7.1
   4-Hydroxy-L-threonine + ATP -> ADP + H+ + O-Phospho-4-hydroxy-L-threonine  (cytosol)
   Genes: thrB [WP_005711026_1]

58. Aspartate 1-decarboxylase (ASP1DC), EC 4.1.1.15
   L-Aspartate + H+ -> Beta-Alanine + CO2  (cytosol)
   Genes: WP_015939710.1

59. Pantothenate synthase (PANTS), EC 6.3.2.1
   Beta-Alanine + ATP + (R)-Pantoate -> AMP + H+ + (R)-Pantothenate + Diphosphate  (cytosol)

60. Pantothenate kinase (PNTK), EC 2.7.1.33
   ATP + (R)-Pantothenate -> D-4'-Phosphopantothenate + ADP + H+  (cytosol)
   Genes: coaA [WP_005713772_1]

61. Phosphopantothenate-cysteine ligase (PPNCL2), EC 6.3.2.5
   D-4'-Phosphopantothenate + CTP + L-Cysteine -> N-((R)-4-Phosphopantothenoyl)-L-cysteine + CMP + H+ + Diphosphate  (cytosol)
   Genes: WP_010787262.1

62. Phosphopantothenoylcysteine decarboxylase (PPCDC), EC 4.1.1.36
   N-((R)-4-Phosphopantothenoyl)-L-cysteine + H+ -> CO2 + Pantetheine 4'-phosphate  (cytosol)
   Genes: WP_010787262.1

63. Pantetheine-phosphate adenylyltransferase (PTPATi), EC 2.7.7.3
   ATP + H+ + Pantetheine 4'-phosphate -> Dephospho-CoA + Diphosphate  (cytosol)
   Genes: coaD [WP_005713743_1]

64. Dephospho-CoA kinase (DPCOAK), EC 2.7.1.24
   ATP + Dephospho-CoA -> ADP + CoA + H+  (cytosol)
   Genes: coaE [WP_010786354_1]

65. Biotin synthase (ala-L producing) (BTS2)
   L-Cysteine + Dethiobiotin -> L-Alanine + Biotin + 2 H+  (cytosol)
   Genes: bioB [WP_005711060_1]

66. Biotin synthase (BTS3r), EC 2.8.1.6
   Dethiobiotin + 2 Sulfur <-> Biotin + Hydrogen sulfide  (cytosol)

67. Biotin synthase (BTS4), EC 2.8.1.6
   S-Adenosyl-L-methionine + Dethiobiotin + Sulfur -> Biotin + 5'-Deoxyadenosine + H+ + L-Methionine  (cytosol)
   Genes: bioB [WP_005711060_1]

68. Chorismate pyruvate lyase (CHRPL), EC 4.1.3.40
   Chorismate -> 4-Hydroxybenzoate + Pyruvate  (cytosol)
   Genes: J1G47_RS01655 [WP_010787158_1]

69. Cyclic pyranopterin monophosphate synthase (CPMPS), EC 4.1.99.18
   GTP + H2O -> Cyclic pyranopterin monophosphate + Diphosphate  (cytosol)
   Genes: moaC [WP_005712888_1] and WP_005712890.1

70. Molybdopterin synthase (MPTS)
   Cyclic pyranopterin monophosphate + Cu2+ + 2 MoaD Protein with thiocarboxylate -> 5 H+ + 2 MoaD Protein with carboxylate + Molybdopterin  (cytosol)
   Genes: WP_012621727.1 and WP_012621728.1

71. Molybdopterin synthase sulfurylase (MPTSS)
   ATP + H+ + MoaD Protein with carboxylate -> MoaD Protein with bound AMP + Diphosphate  (cytosol)
   Genes: WP_010786912.1

72. MoaD sulfuration (nadh, assumed) (MOADSUx)
   IscS with bound sulfur + MoaD Protein with bound AMP + NADH -> AMP + IscS sulfur acceptor protein + MoaD Protein with thiocarboxylate + NAD+  (cytosol)
   Genes: J1G47_RS04100 [WP_005713706_1] and WP_012621727.1

73. ISC Cysteine desulfuration (ICYSDS)
   L-Cysteine + IscS sulfur acceptor protein -> L-Alanine + IscS with bound sulfur  (cytosol)
   Genes: J1G47_RS04100 [WP_005713706_1]

74. ISC [2Fe-2S] regeneration (I2FE2SR)
   [2Fe-1S] desulfurated iron-sulfur cluster + IscS with bound sulfur + IscU scaffold protein -> 4 H+ + IscS sulfur acceptor protein + IscU with bound [2Fe-2S] cluster  (cytosol)
   Genes: J1G47_RS04100 [WP_005713706_1] and iscU [WP_010785899_1]

75. ISC [2Fe-2S] Synthesis II (I2FE2SS2)
   FADH2 + 2 Fe2+ + 2 IscS with bound sulfur + IscU with bound [2Fe-2S] cluster -> FAD + 6 H+ + 2 IscS sulfur acceptor protein + IscU with two bound [2Fe-2S] clusters  (cytosol)
   Genes: J1G47_RS04100 [WP_005713706_1] and iscU [WP_010785899_1] and cyaY [WP_012621496_1]

76. ISC [4Fe-4S] Reduction (I4FE4SR)
   FADH2 + 2 H+ + IscU with two bound [2Fe-2S] clusters -> FAD + IscU with bound [4Fe-4S] cluster  (cytosol)
   Genes: iscU [WP_010785899_1]

77. ISC [4Fe-4S] Transfer (I4FE4ST)
   4 H+ + IscU with bound [4Fe-4S] cluster -> [4Fe-4S] iron-sulfur cluster + IscU scaffold protein  (cytosol)
   Genes: iscA [WP_010785898_1] and iscU [WP_010785899_1]

78. Lipoate synthase (LIPOS)
   [4Fe-4S] iron-sulfur cluster + 2 S-Adenosyl-L-methionine + H+ + NAD+ + Octanoate (protein bound) -> [2Fe-2S] iron-sulfur cluster + 2 5'-Deoxyadenosine + 2 Fe2+ + Lipoate (protein bound) + 2 L-Methionine + NADH  (cytosol)
   Genes: lipA [WP_005713775_1]

79. Biotin synthase (BTS5)
   [2Fe-2S] iron-sulfur cluster + S-Adenosyl-L-methionine + Dethiobiotin -> [2Fe-1S] desulfurated iron-sulfur cluster + Biotin + 5'-Deoxyadenosine + H+ + L-Methionine  (cytosol)
   Genes: bioB [WP_005711060_1]

80. ISC [2Fe-2S] Transfer (I2FE2ST)
   4 H+ + IscU with bound [2Fe-2S] cluster -> [2Fe-2S] iron-sulfur cluster + IscU scaffold protein  (cytosol)
   Genes: iscA [WP_010785898_1] and iscU [WP_010785899_1]

81. Molybdopterin adenylyltransferase (MPTAT), EC 2.7.7.75
   ATP + H+ + Molybdopterin -> Adenylated molybdopterin + Diphosphate  (cytosol)
   Genes: WP_010786100.1

82. Bis-molybdenum cofactor synthase (BMOCOS)
   Molybdenum cofactor + Adenylated molybdopterin -> AMP + Bis-molybdenum cofactor + Cu2+  (cytosol)
   Genes: WP_012621764.1

83. Bis-molybdopterin guanine dinucleotide synthase (single GDP) (BMOGDS1)
   Bis-molybdenum cofactor + GTP + H+ -> Bis-molybdopterin mono-guanine dinucleotide + Diphosphate  (cytosol)
   Genes: WP_005713306.1

84. Bis-molybdopterin guanine dinucleotide synthase (BMOGDS2)
   Bis-molybdopterin mono-guanine dinucleotide + GTP + H+ -> Bis-molybdopterin guanine dinucleotide + Diphosphate  (cytosol)
   Genes: WP_005713306.1

85. Molybdenum cofactor synthase (MOCOS)
   2 H+ + Molybdate + Adenylated molybdopterin -> AMP + Cu2+ + H2O + Molybdenum cofactor  (cytosol)
   Genes: WP_012621764.1

86. 3,4-Dihydroxy-2-butanone-4-phosphate synthase (DB4PS), EC 4.1.99.12
   D-Ribulose 5-phosphate -> 3,4-dihydroxy-2-butanone 4-phosphate + Formate + H+  (cytosol)
   Genes: WP_015939637.1

87. Riboflavin synthase (RBFSa), EC 2.5.1.78
   4-(1-D-Ribitylamino)-5-aminouracil + 3,4-dihydroxy-2-butanone 4-phosphate -> 6,7-Dimethyl-8-(1-D-ribityl)lumazine + 2 H2O + Phosphate  (cytosol)
   Genes: ribH [WP_010786211_1] or (ribH [WP_010786211_1] and WP_010786213.1)

88. Riboflavin synthase (RBFSb), EC 2.5.1.9
   2 6,7-Dimethyl-8-(1-D-ribityl)lumazine -> 4-(1-D-Ribitylamino)-5-aminouracil + Riboflavin  (cytosol)
   Genes: ribH [WP_010786211_1] or (ribH [WP_010786211_1] and WP_010786213.1)

89. Flavin reductase (FLVR), EC 1.5.1.41
   H+ + NADPH + Riboflavin -> NADP+ + Reduced riboflavin  (cytosol)
   Genes: WP_012621640.1

90. Flavin reductase (NAD) (FLVRx), EC 1.5.1.41
   H+ + NADH + Riboflavin -> NAD+ + Reduced riboflavin  (cytosol)
   Genes: WP_012621640.1

91. Riboflavin kinase (RBFK), EC 2.7.1.26
   ATP + Riboflavin -> ADP + FMN + H+  (cytosol)
   Genes: WP_041603250.1

92. FMN adenylyltransferase (FMNAT), EC 2.7.7.2
   ATP + FMN + H+ -> FAD + Diphosphate  (cytosol)
   Genes: WP_041603250.1

93. Erythrose 4-phosphate dehydrogenase (E4PD), EC 1.2.1.72
   D-Erythrose 4-phosphate + H2O + NAD+ <-> 4-Phospho-D-erythronate + 2 H+ + NADH  (cytosol)
   Genes: WP_010785946.1

94. Erythronate 4-phosphate (4per) dehydrogenase (PERD), EC 1.1.1.290
   4-Phospho-D-erythronate + NAD+ <-> H+ + NADH + 2-Oxo-3-hydroxy-4-phosphobutanoate  (cytosol)

95. GDP diphosphokinase (GDPDPK), EC 2.7.6.5
   ATP + GDP -> AMP + H+ + Guanosine 3',5'-bis(diphosphate)  (cytosol)
   Genes: WP_010786670.1 or WP_041603143.1

96. Guanosine-3',5'-bis(diphosphate) 3'-diphosphatase (PPGPPDP), EC 3.1.7.2
   H2O + Guanosine 3',5'-bis(diphosphate) -> GDP + Diphosphate  (cytosol)
   Genes: WP_041603143.1

97. Glutathione oxidoreductase (GTHOr), EC 1.8.1.7
   Oxidized glutathione + H+ + NADPH <-> 2 Reduced glutathione + NADP+  (cytosol)
   Genes: WP_015939759.1

98. GTP cyclohydrolase I (GTPCI), EC 3.5.4.16
   GTP + H2O -> 2-Amino-4-hydroxy-6-(erythro-1,2,3-trihydroxypropyl)dihydropteridine triphosphate + Formate + H+  (cytosol)

99. Dihydroneopterin triphosphate pyrophosphatase (DNTPPA), EC 3.6.1.67
   2-Amino-4-hydroxy-6-(erythro-1,2,3-trihydroxypropyl)dihydropteridine triphosphate + H2O -> Dihydroneopterin monophosphate + H+ + Diphosphate  (cytosol)
   Genes: rppH [WP_005710612_1] or mutT [WP_005710841_1] or WP_010786351.1 or WP_012621495.1

100. Dihydroneopterin monophosphate dephosphorylase (DNMPPA), EC 3.6.1.-
   Dihydroneopterin monophosphate + H2O -> Dihydroneopterin + Phosphate  (cytosol)
   Genes: rppH [WP_005710612_1] or WP_012621495.1

101. Dihydroneopterin aldolase reversible (DHNPA2r), EC 4.1.2.25
   Dihydroneopterin <-> 6-hydroxymethyl dihydropterin + Glycolaldehyde  (cytosol)
   Genes: WP_015939816.1

102. 6-hydroxymethyl-dihydropterin pyrophosphokinase (HPPK2), EC 2.7.6.3
   6-hydroxymethyl dihydropterin + ATP -> 6-hydroxymethyl-dihydropterin pyrophosphate + AMP + H+  (cytosol)
   Genes: WP_005710829.1

103. GTP cyclohydrolase II (25drapp) (GTPCII2), EC 3.5.4.25
   GTP + 3 H2O -> 2,5-Diamino-6-(ribosylamino)-4-(3H)-pyrimidinone 5'-phosphate + Formate + 2 H+ + Diphosphate  (cytosol)
   Genes: WP_015939637.1

104. Diaminohydroxyphosphoribosylaminopryrimidine deaminase (25drapp) (DHPPDA2), EC 3.5.4.26
   2,5-Diamino-6-(ribosylamino)-4-(3H)-pyrimidinone 5'-phosphate + H+ + H2O -> 5-Amino-6-(5'-phosphoribosylamino)uracil + Ammonium  (cytosol)
   Genes: WP_010786214.1

105. 5-amino-6-(5-phosphoribosylamino)uracil reductase (APRAUR), EC 1.1.1.193
   5-Amino-6-(5'-phosphoribosylamino)uracil + H+ + NADPH -> 5-Amino-6-(5'-phosphoribitylamino)uracil + NADP+  (cytosol)
   Genes: WP_010786214.1

106. Pyrimidine phosphatase (PMDPHT), EC 3.1.3.-
   5-Amino-6-(5'-phosphoribitylamino)uracil + H2O -> 4-(1-D-Ribitylamino)-5-aminouracil + Phosphate  (cytosol)

107. GTP diphosphokinase (GTPDPK), EC 2.7.6.5
   ATP + GTP -> AMP + Guanosine 3'-diphosphate 5'-triphosphate + H+  (cytosol)
   Genes: WP_010786670.1

108. Guanosine 3'-diphosphate 5'-triphosphate 3'-diphosphatase (GDPTPDP), EC 3.1.7.2
   Guanosine 3'-diphosphate 5'-triphosphate + H2O -> GTP + Diphosphate  (cytosol)
   Genes: WP_041603143.1

109. Guanosine-5'-triphosphate,3'-diphosphate diphosphatase (GTPDPDP), EC 3.6.1.40
   Guanosine 3'-diphosphate 5'-triphosphate + H2O -> H+ + Phosphate + Guanosine 3',5'-bis(diphosphate)  (cytosol)
   Genes: WP_012621690.1

110. Hydroxymethylpyrimidine kinase (ATP) (HMPK1), EC 2.7.1.49
   4-Amino-5-hydroxymethyl-2-methylpyrimidine + ATP -> 4-Amino-2-methyl-5-phosphomethylpyrimidine + ADP + H+  (cytosol)
   Genes: WP_012621493.1

111. Phosphomethylpyrimidine kinase (PMPK), EC 2.7.4.7
   4-Amino-2-methyl-5-phosphomethylpyrimidine + ATP -> 2-Methyl-4-amino-5-hydroxymethylpyrimidine diphosphate + ADP  (cytosol)
   Genes: thiD [WP_010787316_1]

112. Isochorismate synthase (ICHORS), EC 5.4.4.2
   Chorismate <-> Isochorismate  (cytosol)
   Genes: WP_015939689.1

113. Lipoyl(octanoyl) transferase (LIPOCT)
   H+ + Octanoyl-ACP (n-C8:0ACP) -> Acyl carrier protein + Octanoate (protein bound)  (cytosol)
   Genes: WP_010786145.1

114. 3-methyl-2-oxobutanoate hydroxymethyltransferase (MOHMT), EC 2.1.2.11
   3-Methyl-2-oxobutanoate + H2O + 5,10-Methylenetetrahydrofolate -> 2-Dehydropantoate + 5,6,7,8-Tetrahydrofolate  (cytosol)

115. 2-dehydropantoate 2-reductase (DPR), EC 1.1.1.169
   2-Dehydropantoate + H+ + NADPH -> NADP+ + (R)-Pantoate  (cytosol)
   Genes: WP_015939727.1

116. NAD diphosphatase (NADDP), EC 3.6.1.9
   H2O + NAD+ -> AMP + 2 H+ + NMN  (cytosol)
   Genes: ligA [WP_012621494_1]

117. Nicotinamide-nucleotide adenylyltransferase (NMNAT), EC 2.7.7.18
   ATP + H+ + NMN -> NAD+ + Diphosphate  (cytosol)
   Genes: WP_015940009.1

118. NAD kinase (NADK), EC 2.7.1.23
   ATP + NAD+ -> ADP + H+ + NADP+  (cytosol)
   Genes: WP_021109918.1

119. Octanoate non-lipoylated apo domain ligase (OCTNLL)
   ATP + H+ + Octanoate (n-C8:0) -> AMP + Octanoate (protein bound) + Diphosphate  (cytosol)
   Genes: WP_015939621.1

120. Ribosylnicotinamide kinase (RNMK), EC 2.7.1.22
   ATP + N Ribosylnicotinamide C11H15N2O5 -> ADP + H+ + NMN  (cytosol)
   Genes: WP_015940009.1

121. Thiamine kinase (TMK), EC 2.7.1.89
   ATP + Thiamin -> ADP + H+ + Thiamin monophosphate  (cytosol)
   Genes: J1G47_RS02080 [WP_005712009_1]

122. Pyridoxine 5-phosphate phosphatase (PDXPP), EC 3.1.3.74
   H2O + Pyridoxine 5'-phosphate -> Phosphate + Pyridoxine  (cytosol)
   Genes: J1G47_RS05450 [WP_010786857_1]

123. Pyridoxine kinase (PYDXNK), EC 2.7.1.35
   ATP + Pyridoxine -> ADP + H+ + Pyridoxine 5'-phosphate  (cytosol)